7,8-dihydroneopterin triphosphate biosynthesis in Dimargaris cristalligena

Class: Cofactor biosynthesis. Proteins placed by automatic annotation (unreviewed entries).

Other members. Genes: BJ085DRAFT_16966 (A0A4P9ZTA7)
